cinnamate esters biosynthesis

Organism: Arabidopsis thaliana
Source: AraCyc 15.0
This pathway was predicted computationally in this organism.

Identifier: PWY-5968
Pathway class: Cinnamate Biosynthesis
Evidence: computational

Summary:
Supporting evidence for this pathway in Arabidopsis thaliana col: Enzyme(s) that catalyzes one or more of the key reactions in this pathway were predicted in Arabidopsis thaliana col. 

Summary from MetaCyc:

Fragaria x ananassa fruits accumulate cinnamoyl glucose esters during fruit ripening. These esters may be the precursors of the extensive secondary metabolites that contribute to aroma and flavor of the fully ripe fruits. These glucosides either serves as storage compounds, activated intermediates or as bioactive defense compounds [PMID 17323078]. In Vanilla planifolia cultures, the induction of UDP-glc;trans cinnamic acid glucosyl-transferase happens after 24 hours after being elicited with kinetin [PMID 16668858]. trans-cinnamoyl-β-D-glucoside is an intermediate in the chlorogenic acid biosynthesis of Ipomoea batatas [PMID 6231280].

Steps:
1. UDP-α-D-glucose + trans-cinnamate => UDP + trans-cinnamoyl-β-D-glucoside (EC 2.4.1.177; CINNAMATE-GLUCOSYLTRANSFERASE-RXN)
   enzyme: cinnamate β-D-glucosyltransferase, encoded by UGT84B1 (AT2G23260.1); evidence: computational
   enzyme: cinnamate glucosyltransferase, encoded by UGT84B1 (AT2G23260.1); evidence: experimental, PMID 11042207

Genes (1): UGT84B1
